A KEGG organism pathway
Organism: Chelatococcus daeguensis (Prokaryotes > Bacteria > Alphaproteobacteria > Chelatococcus)
Projected from a reference pathway through KEGG orthologs, so not all of it need apply to this organism.

Reaction sequence 1:
(1) L-Tyrosine <=> 3-(4-Hydroxyphenyl)pyruvate. L-Tyrosine + 2-Oxoglutarate <=> 3-(4-Hydroxyphenyl)pyruvate + L-Glutamate (R00734, EC 2.6.1.1, 2.6.1.9). Catalysed by aspartate aminotransferase: BOQ54_14705, BOQ54_13065; histidinol-phosphate aminotransferase: BOQ54_02840.
(2) 3-(4-Hydroxyphenyl)pyruvate => Homogentisate. 3-(4-Hydroxyphenyl)pyruvate + Oxygen <=> Homogentisate + CO2 (R02521, EC 1.13.11.27). Catalysed by 4-hydroxyphenylpyruvate dioxygenase: BOQ54_14720.
(3) Homogentisate => 4-Maleylacetoacetate. Homogentisate + Oxygen <=> 4-Maleylacetoacetate (R02519, EC 1.13.11.5). Catalysed by homogentisate 1,2-dioxygenase: BOQ54_10175, BOQ54_19110.
(4) 4-Maleylacetoacetate <=> 4-Fumarylacetoacetate (R03181, EC 5.2.1.2). Catalysed by maleylacetoacetate isomerase: BOQ54_10205.
(5) 4-Fumarylacetoacetate => Acetoacetate + Fumarate. Acetoacetate + Fumarate <=> 4-Fumarylacetoacetate + H2O (R01364, EC 3.7.1.2). Catalysed by fumarylacetoacetase: BOQ54_10210; fumarylacetoacetate (FAA) hydrolase: BOQ54_07110.

Further reactions:
  3-Fumarylpyruvate => Pyruvate + Fumarate. 3-Fumarylpyruvate + H2O <=> Fumarate + Pyruvate (R01085, EC 3.7.1.20). Catalysed by fumarylpyruvate hydrolase: BOQ54_13395.
  2,4-Dihydroxyhept-2-enedioate => Succinate semialdehyde. Succinate semialdehyde + Pyruvate <=> 2,4-Dihydroxyhept-2-enedioate (R01647, EC 4.1.2.52). Catalysed by 4-hydroxy-2-oxoheptanedioate aldolase: BOQ54_04395.
  Succinate semialdehyde => Succinate. Succinate semialdehyde + NAD+ + H2O <=> Succinate + NADH + H+ (R00713, EC 1.2.1.16). Catalysed by succinate-semialdehyde dehydrogenase / glutarate-semialdehyde dehydrogenase: gabD (BOQ54_16925), gabD (BOQ54_17080), gabD (BOQ54_03405).
  Succinate semialdehyde => Succinate. Succinate semialdehyde + NADP+ + H2O <=> Succinate + NADPH + H+ (R00714, EC 1.2.1.16, 1.2.1.79). Catalysed by succinate-semialdehyde dehydrogenase / glutarate-semialdehyde dehydrogenase: gabD.
  3,4-Dihydroxyphenylethyleneglycol <=> 3,4-Dihydroxymandelaldehyde. 3,4-Dihydroxyphenylethyleneglycol + NAD+ <=> 3,4-Dihydroxymandelaldehyde + NADH + H+ (R04880, EC 1.1.1.1). Catalysed by S-(hydroxymethyl)glutathione dehydrogenase / alcohol dehydrogenase: BOQ54_19045; alcohol dehydrogenase, propanol-preferring: BOQ54_08710.

Name of this pathway: Tyrosine metabolism - Chelatococcus daeguensis
KEGG pathway cdq00350
Class: Metabolism > Amino acid metabolism
